One subsystem of EMBL GEMs Enterococcus malodoratus ATCC 43197, a genome-scale metabolic model of Enterococcus malodoratus ATCC 43197: 14 reactions and 13 genes.
The model file names no subsystems; reactions are grouped by the subsystem or pathway that their identifiers have in BiGG, VMH, KEGG or MetaCyc, so a group may be only a fragment of its pathway.

1. Acetolactate synthase, EC 2.2.1.6
   H+ + 2 Pyruvate → (S)-2-Acetolactate + CO2  (cytosol)
   Genes: WP_010739489.1 or (WP_010738985.1 and ilvB [WP_034708562_1]) or (WP_010739488.1 and WP_010739489.1)

2. Dihydroxy-acid dehydratase (2,3-dihydroxy-3-methylbutanoate), EC 4.2.1.9
   (R)-2,3-Dihydroxy-3-methylbutanoate → 3-Methyl-2-oxobutanoate + H2O  (cytosol)
   Genes: ilvD [WP_010738983_1]

3. 2-isopropylmalate synthase, EC 2.3.3.13
   3-Methyl-2-oxobutanoate + Acetyl-CoA + H2O → 3-Carboxy-3-hydroxy-4-methylpentanoate + Coenzyme A + H+  (cytosol)
   Genes: WP_010740631.1

4. 2-isopropylmalate hydratase, EC 4.2.1.33
   2-Isopropylmaleate + H2O ⇌ 3-Carboxy-3-hydroxy-4-methylpentanoate  (cytosol)
   Genes: WP_010740633.1 and WP_010740634.1

5. Valine transaminase, EC 2.6.1.6
   2-Oxoglutarate + L-Valine ⇌ 3-Methyl-2-oxobutanoate + L-Glutamate  (cytosol)
   Genes: PGP85_RS04520 [WP_010739233_1]

6. Isoleucine transaminase, EC 2.6.1.42
   2-Oxoglutarate + L-Isoleucine ⇌ (S)-3-Methyl-2-oxopentanoate + L-Glutamate  (cytosol)
   Genes: PGP85_RS04520 [WP_010739233_1]

7. Leucine transaminase, EC 2.6.1.67
   2-Oxoglutarate + L-Leucine ⇌ 4-Methyl-2-oxopentanoate + L-Glutamate  (cytosol)
   Genes: PGP85_RS04520 [WP_010739233_1]

8. 3-isopropylmalate dehydrogenase, EC 1.1.1.85
   3-Carboxy-2-hydroxy-4-methylpentanoate + Nicotinamide adenine dinucleotide → 3-Carboxy-4-methyl-2-oxopentanoate + H+ + Nicotinamide adenine dinucleotide - reduced  (cytosol)
   Genes: WP_010740632.1

9. 2-Oxo-4-methyl-3-carboxypentanoate decarboxylation, EC 1.1.1.85
   3-Carboxy-4-methyl-2-oxopentanoate + H+ → 4-Methyl-2-oxopentanoate + CO2  (cytosol)
   Genes: WP_010740632.1 (can also be spontaneous)

10. 3-isopropylmalate dehydratase, EC 4.2.1.33
   3-Carboxy-2-hydroxy-4-methylpentanoate ⇌ 2-Isopropylmaleate + H2O  (cytosol)
   Genes: WP_010740633.1 and WP_010740634.1

11. L-threonine deaminase, EC 4.3.1.19
   L-Threonine → 2-Oxobutanoate + Ammonium  (cytosol)
   Genes: ilvA [WP_010738987_1] or tdcB [WP_010739059_1]

12. 2-aceto-2-hydroxybutanoate synthase, EC 2.2.1.6
   2-Oxobutanoate + H+ + Pyruvate → (S)-2-Aceto-2-hydroxybutanoate + CO2  (cytosol)
   Genes: (WP_010738985.1 and ilvB [WP_034708562_1]) or (WP_010739488.1 and WP_010739489.1)

13. Ketol-acid reductoisomerase (2-Acetolactate), EC 1.1.1.86
   (S)-2-Aceto-2-hydroxybutanoate + H+ + Nicotinamide adenine dinucleotide phosphate - reduced ⇌ (R)-2,3-Dihydroxy-3-methylpentanoate + Nicotinamide adenine dinucleotide phosphate  (cytosol)
   Genes: ilvC [WP_010738986_1]

14. Dihydroxy-acid dehydratase (2,3-dihydroxy-3-methylpentanoate), EC 4.2.1.9
   (R)-2,3-Dihydroxy-3-methylpentanoate → (S)-3-Methyl-2-oxopentanoate + H2O  (cytosol)
   Genes: ilvD [WP_010738983_1]

Subsystem: Valine, leucine, and isoleucine metabolism